Type II secretion/Type IV pili in Lentisphaeria bacterium

Genome GCA_022009855.1 (Other_Bacteria); 11 of 27 orthologous groups present.

- FimT, Type IV pilus assembly protein FimT or FimU (COG4970): L6W00_24725 (UKI31022.1, 221 aa)
- GspD, Type II/type III secretion systems/type IV pilus secretin GspD/PulD/PilQ/YscC/InvG/EscC/HrcC,GspD/ SctC family (COG1450): L6W00_06580 (UKI33151.1, 231 aa), L6W00_06585 (UKI33152.1, 124 aa), L6W00_06600 (UKI33155.1, 842 aa), L6W00_06650 (UKI33165.1, 380 aa), L6W00_06655 (UKI33166.1, 133 aa), L6W00_06660 (UKI33167.1, 710 aa), L6W00_12975 (UKI34208.1, 364 aa), L6W00_13325 (UKI34265.1, 437 aa), L6W00_17780 (UKI29872.1, 366 aa), L6W00_21325 (UKI30469.1, 526 aa), L6W00_21330 (UKI30470.1, 437 aa)
- GspE, Type II secretion system/type IV pilus assembly ATPase GspE/PulE/PilB (COG2804): L6W00_05955 (UKI33044.1, 489 aa), L6W00_06500 (UKI33137.1, 507 aa), L6W00_06510 (UKI33139.1, 515 aa)
- GspF, Type II secretion system/type IV pilus membrane platform protein GspF/PulF/PilC (COG1459): L6W00_06495 (UKI33136.1, 421 aa)
- GspL, Type II secretion system/type IV pilus alignment protein GspL/PulL/PilM (COG4972): L6W00_06625 (UKI33160.1, 555 aa)
- GspM, Type II secretion system/type IV pilus alignment protein GspM/PulM/PilN (COG3166): L6W00_06625 (UKI33160.1, 555 aa)
- GspO, Type II secretion system/type IV prepilin peptidase GspO/PulO/PilD (COG1989): L6W00_22750 (UKI30697.1, 293 aa)
- GspO, Type II secretion system/type IV prepilin peptidase GspO/PulO/PilD (COG2165): L6W00_00200 (UKI32095.1, 240 aa), L6W00_01345 (UKI32290.1, 244 aa), L6W00_01915 (UKI32378.1, 172 aa), L6W00_01970 (UKI32389.1, 158 aa), L6W00_02330 (UKI32448.1, 240 aa), L6W00_04765 (UKI32860.1, 256 aa), L6W00_05780 (UKI33018.1, 231 aa), L6W00_06350 (UKI33110.1, 245 aa), L6W00_06575 (UKI33150.1, 338 aa), L6W00_06725 (UKI34650.1, 222 aa), L6W00_06835 (UKI33192.1, 218 aa), L6W00_06910 (UKI33206.1, 262 aa), L6W00_08220 (UKI34665.1, 195 aa), L6W00_10970 (UKI34688.1, 233 aa), L6W00_11475 (UKI34694.1, 224 aa), L6W00_11745 (UKI34002.1, 172 aa), L6W00_13085 (UKI34226.1, 321 aa), L6W00_13605 (UKI34312.1, 76 aa), L6W00_13610 (UKI34313.1, 233 aa), L6W00_13660 (UKI34322.1, 250 aa), L6W00_14225 (UKI34416.1, 244 aa), L6W00_15465 (UKI34640.1, 237 aa), L6W00_15580 (UKI29501.1, 262 aa), L6W00_15935 (UKI29563.1, 231 aa), L6W00_16450 (UKI29650.1, 255 aa), L6W00_16770 (UKI29707.1, 116 aa), L6W00_17260 (UKI29781.1, 257 aa), L6W00_17625 (UKI29846.1, 126 aa), L6W00_19005 (UKI30074.1, 290 aa), L6W00_19735 (UKI30187.1, 287 aa), L6W00_20230 (UKI30275.1, 225 aa), L6W00_20960 (UKI30408.1, 222 aa), L6W00_21675 (UKI34781.1, 228 aa), L6W00_24715 (UKI31020.1, 262 aa), L6W00_25250 (UKI31111.1, 317 aa), L6W00_27310 (UKI31444.1, 226 aa), L6W00_28260 (UKI31596.1, 258 aa), L6W00_28380 (UKI34849.1, 228 aa), L6W00_28960 (UKI31715.1, 230 aa), L6W00_29635 (UKI31827.1, 80 aa)
- PilE, Type IV pilus minor pilin/pseudopilin PilE (COG4968): L6W00_17890 (UKI29892.1, 37 aa)
- PilF, Type IV pilus assembly pilotin PilF, contains TPR repeats (COG3063): L6W00_05010 (UKI32903.1, 626 aa)
- PilT, Type IV pilus retraction ATPase PilT/PilU (COG2805): L6W00_07540 (UKI33307.1, 411 aa), L6W00_07545 (UKI33308.1, 109 aa), L6W00_07550 (UKI33309.1, 403 aa), L6W00_21815 (UKI30549.1, 733 aa)
Not found in this genome: EpsS (COG6003), GspC (COG3031), GspN (COG6001), GspS (COG6002), ComE (COG4796), PulJ (COG4795), PilO (COG3167), FimV (COG3170), PilA (COG4969), PilJ (COG6004), PilV (COG4967), PilW (COG4966), PilX (COG4726), PilY1 (COG3419), PilX2 (COG6006), PilY2 (COG6005)
